Dimethylallyl diphosphate biosynthesis in Ladona fulva

Class: Isoprenoid biosynthesis. Proteins placed by automatic annotation (unreviewed entries).

Sub-pathway: dimethylallyl diphosphate from isopentenyl diphosphate
Step 1 of 1: isopentenyl-diphosphate Delta-isomerase (EC 5.3.3.2). Genes: J437_LFUL008593 (A0A8K0K8J6)
  isopentenyl diphosphate = dimethylallyl diphosphate [RHEA:23284]
